Isopentenyl diphosphate biosynthesis via DXP pathway in Allosphingosinicella indica

Class: Isoprenoid biosynthesis. Proteins placed by automatic annotation (unreviewed entries).

Sub-pathway: isopentenyl diphosphate from 1-deoxy-D-xylulose 5-phosphate
Step 1 of 6: 1-deoxy-D-xylulose-5-phosphate reductoisomerase (EC 1.1.1.267). Genes: dxr (SAMN06295910_2463, A0A1X7GYE4)
  2-C-methyl-D-erythritol 4-phosphate + NADP(+) = 1-deoxy-D-xylulose 5-phosphate + NADPH + H(+) [RHEA:13717]
Step 3 of 6: 4-(cytidine 5'-diphospho)-2-C-methyl-D-erythritol kinase (EC 2.7.1.148). Genes: ispE (SAMN06295910_0033, A0A1X7FXS7)
  4-CDP-2-C-methyl-D-erythritol + ATP = 4-CDP-2-C-methyl-D-erythritol 2-phosphate + ADP + H(+) [RHEA:18437]
Step 4 of 6: 2-C-methyl-D-erythritol 2,4-cyclodiphosphate synthase (EC 4.6.1.12); 2-C-methyl-D-erythritol 4-phosphate cytidylyltransferase (EC 2.7.7.60). Genes: ispDF (SAMN06295910_2493, A0A1X7H0B0)
  4-CDP-2-C-methyl-D-erythritol 2-phosphate = 2-C-methyl-D-erythritol 2,4-cyclic diphosphate + CMP [RHEA:23864]
  2-C-methyl-D-erythritol 4-phosphate + CTP + H(+) = 4-CDP-2-C-methyl-D-erythritol + diphosphate [RHEA:13429]
Step 5 of 6: (E)-4-hydroxy-3-methylbut-2-enyl-diphosphate synthase (flavodoxin) (EC 1.17.7.3). Genes: ispG (SAMN06295910_0759, A0A1X7G0H3)
  (2E)-4-hydroxy-3-methylbut-2-enyl diphosphate + oxidized [flavodoxin] + H2O + 2 H(+) = 2-C-methyl-D-erythritol 2,4-cyclic diphosphate + reduced [flavodoxin] [RHEA:43604]
Step 6 of 6: 4-hydroxy-3-methylbut-2-enyl diphosphate reductase (EC 1.17.7.4). Genes: ispH (SAMN06295910_0281, A0A1X7FZ58)
  isopentenyl diphosphate + 2 oxidized [2Fe-2S]-[ferredoxin] + H2O = (2E)-4-hydroxy-3-methylbut-2-enyl diphosphate + 2 reduced [2Fe-2S]-[ferredoxin] + 2 H(+) [RHEA:24488]
  dimethylallyl diphosphate + 2 oxidized [2Fe-2S]-[ferredoxin] + H2O = (2E)-4-hydroxy-3-methylbut-2-enyl diphosphate + 2 reduced [2Fe-2S]-[ferredoxin] + 2 H(+) [RHEA:24825]
